Organism: Nonomuraea dietziae. Proteins placed by automatic annotation (unreviewed entries).

Other members. Genes: lspA (FHR33_008088, A0A7W5YBN3)

Pathway: lipoprotein biosynthesis (signal peptide cleavage) (protein modification) in Nonomuraea dietziae.
